# Amino acid metabolism > biosynthesis > aspartate family > aspartate-derived amino acids > isoleucine > acetolactate synthase complex > catalytic subunit

Organism: Oryza sativa ssp. indica
Source: MapMan bin assignment (PLAZA 5.0)

Genes assigned to this bin (3):
- OsR498G0203903500.01
- OsR498G0408430400.01
- OsR498G0408432100.01

Identifier: 4.1.2.2.8.3.1
Parent bin: Amino acid metabolism > biosynthesis > aspartate family > aspartate-derived amino acids > isoleucine > acetolactate synthase complex
